Isoprenoid biosynthesis in Telluria mixta ACM 1762

Genome GCF_029223865.1 (Betaproteobacteria); 10 of 18 orthologous groups present.

- GlpA, Glycerol-3-phosphate dehydrogenase (COG0578; EC 1.1.5.3): P0M04_RS18690 (WP_259447589.1, 521 aa), P0M04_RS20725 (WP_259447229.1, 519 aa)
  a quinone + sn-glycerol 3-phosphate = dihydroxyacetone phosphate + a quinol
- GpsA, Glycerol-3-phosphate dehydrogenase (COG0240; EC 1.1.1.94): P0M04_RS07960 (WP_259448358.1, 342 aa)
  (1) sn-glycerol 3-phosphate + NAD(+) = dihydroxyacetone phosphate + NADH + H(+). (2) sn-glycerol 3-phosphate + NADP(+) = dihydroxyacetone phosphate + NADPH + H(+)
- LldD, Isopentenyl-diphosphate delta-isomerase (COG1304; EC 5.3.3.2): P0M04_RS29905 (WP_259450184.1, 376 aa)
  isopentenyl diphosphate = dimethylallyl diphosphate
- Dxr, 1-deoxy-D-xylulose 5-phosphate reductoisomerase (COG0743; EC 1.1.1.267): P0M04_RS21765 (WP_259447045.1, 391 aa)
  2-C-methyl-D-erythritol 4-phosphate + NADP(+) = 1-deoxy-D-xylulose 5-phosphate + NADPH + H(+)
- IspA, Geranylgeranyl pyrophosphate synthase (COG0142; EC 2.5.1.10): P0M04_RS02750 (WP_307727105.1, 329 aa), P0M04_RS04100 (WP_259448627.1, 298 aa), P0M04_RS04470 (WP_259448564.1, 313 aa)
  isopentenyl diphosphate + (2E)-geranyl diphosphate = (2E,6E)-farnesyl diphosphate + diphosphate
- IspD, 2-C-methyl-D-erythritol 4-phosphate cytidylyltransferase (COG1211; EC 2.7.7.60): P0M04_RS18200 (WP_259447684.1, 234 aa)
  2-C-methyl-D-erythritol 4-phosphate + CTP + H(+) = 4-CDP-2-C-methyl-D-erythritol + diphosphate
- IspE, 4-diphosphocytidyl-2-C-methyl-D-erythritol 2-phosphate synthase (COG1947; EC 2.7.1.148): P0M04_RS06830 (WP_259448188.1, 297 aa)
  4-CDP-2-C-methyl-D-erythritol + ATP = 4-CDP-2-C-methyl-D-erythritol 2-phosphate + ADP + H(+)
- IspF, 2-C-methyl-D-erythritol 2,4-cyclodiphosphate synthase (COG0245; EC 4.6.1.12): P0M04_RS18205 (WP_036230599.1, 170 aa)
  4-CDP-2-C-methyl-D-erythritol 2-phosphate = 2-C-methyl-D-erythritol 2,4-cyclic diphosphate + CMP
- IspG, 4-hydroxy-3-methylbut-2-enyl diphosphate synthase IspG/GcpE (COG0821; EC 1.17.7.1;EC 1.17.7.3): P0M04_RS17500 (WP_259447802.1, 425 aa)
  (2E)-4-hydroxy-3-methylbut-2-enyl diphosphate + 2 oxidized [2Fe-2S]-[ferredoxin] + H2O = 2-C-methyl-D-erythritol 2,4-cyclic diphosphate + 2 reduced [2Fe-2S]-[ferredoxin] + H(+); (2E)-4-hydroxy-3-methylbut-2-enyl diphosphate + oxidized [flavodoxin] + H2O + 2 H(+) = 2-C-methyl-D-erythritol 2,4-cyclic diphosphate + reduced [flavodoxin]
- IspH, 4-Hydroxy-3-methylbut-2-enyl diphosphate reductase IspH (COG0761; EC 1.17.7.4): P0M04_RS14720 (WP_259449996.1, 314 aa), P0M04_RS22880 (WP_259449483.1, 314 aa)
  (1) isopentenyl diphosphate + 2 oxidized [2Fe-2S]-[ferredoxin] + H2O = (2E)-4-hydroxy-3-methylbut-2-enyl diphosphate + 2 reduced [2Fe-2S]-[ferredoxin] + 2 H(+). (2) dimethylallyl diphosphate + 2 oxidized [2Fe-2S]-[ferredoxin] + H2O = (2E)-4-hydroxy-3-methylbut-2-enyl diphosphate + 2 reduced [2Fe-2S]-[ferredoxin] + 2 H(+)
Not found in this genome: DAK1 (COG2376), GldA (COG0371), PksG (COG3425), HMG1 (COG1257), ERG12 (COG1577), ERG8 (COG3890), MVD1 (COG3407), Idi (COG1443)
